Pathway: Biosynthesis of enediyne antibiotics - Streptomyces hundungensis
KEGG pathway shun01059
Organism: Streptomyces hundungensis (Prokaryotes > Bacteria > Actinomycetota > Streptomyces)
Derived from the reference map by orthology, which does not show that the pathway is active here.
Class: Metabolism > Metabolism of terpenoids and polyketides

[Reactions]
  2-Hydroxy-5-methyl-1-naphthoate => 2,7-Dihydroxy-5-methyl-1-naphthoate. 2-Hydroxy-5-methyl-1-naphthoate + 2 Reduced ferredoxin + 2 H+ + Oxygen <=> 2,7-Dihydroxy-5-methyl-1-naphthoate + 2 Oxidized ferredoxin + H2O (R10796, EC 1.14.15.31). Catalysed by 2-hydroxy-5-methyl-1-naphthoate 7-hydroxylase: ncsB3 (DWB77_04303).
  D-Mannose 1-phosphate <=> NDP-D-mannose (R11429). Catalysed by NDP-mannose synthase: cugP_1 (DWB77_01257).
  NDP-D-mannose <=> NDP-4-oxo-6-deoxy-D-mannose (R11430). Catalysed by NDP-hexose 4,6-dehydratase: DWB77_01256.
  NDP-2-amino-4-oxo-2,6-dideoxy-D-galactose <=> NDP-2-amino-2,6-dideoxy-D-galactose (R11433). Catalysed by NDP-hexose 4-ketoreductase: tal_1 (DWB77_01258), tal_2 (DWB77_02734), tal_3 (DWB77_05141), galE_7 (DWB77_05161).
